Vitamin digestion and absorption - Mustela nigripes (black-footed ferret)
KEGG pathway mnp04977
Organism: Mustela nigripes (black-footed ferret) (Eukaryotes > Animals > Mammals > Carnivora)
Genes are placed on KEGG's reference pathway by orthology. The organism may not use every step.
Class: Organismal Systems > Digestive system

Interactions and regulation (reference wiring, genes placed by orthology):
CUBN binds AMN.
Cyanocobalamin/Methylcobalamin/Cobamide coenzyme binds the complex of CBLIF + CUBN.
CBLIF binds Cyanocobalamin/Methylcobalamin/Cobamide coenzyme.
CBLIF dissociates from Cyanocobalamin/Methylcobalamin/Cobamide coenzyme.
Cyanocobalamin/Methylcobalamin/Cobamide coenzyme binds MMACHC.
TCN2 binds Cyanocobalamin/Methylcobalamin/Cobamide coenzyme.
Retinol binds RBP2.

Genes:
LRAT (132000938): lecithin retinol acyltransferase [K00678; EC 2.3.1.135]
BTD (132011773): biotinidase isoform X1 [K01435; EC 3.5.1.12]
ABCC1 (132026874): multidrug resistance-associated protein 1 [K05665; EC 7.6.2.3]
ABCD4 (132000174): lysosomal cobalamin transporter ABCD4 isoform X1 [K05678; EC 7.6.2.8]
APOA1 (132012831): apolipoprotein A-I [K08757]
APOA4 (132012852): apolipoprotein A-IV [K08760]
AWAT2 (132007496): acyl-CoA wax alcohol acyltransferase 2 [K11156; EC 2.3.1.75, 2.3.1.76]
SCARB1 (132023072): scavenger receptor class B member 1 isoform X1 [K13885]
PNLIP (132015407): pancreatic triacylglycerol lipase isoform X1 [K14073; EC 3.1.1.3]
SLC5A6 (132021218): solute carrier family 5 (sodium-dependent multivitamin transporter), member 6 [K14386]
APOB (132021165): apolipoprotein B-100 [K14462]
FOLH1 (132025348): glutamate carboxypeptidase 2 isoform X1 [K14592; EC 3.4.17.21]
SLC19A1 (132012481): solute carrier family 19 (folate transporter), member 1 [K14609]
132012910: solute carrier family 19 (thiamine transporter), member 2/3 [K14610]
SLC19A3 (132013616): solute carrier family 19 (thiamine transporter), member 2/3 [K14610]
132025173: solute carrier family 19 (thiamine transporter), member 2/3 [K14610]
SLC19A2 (132025327): solute carrier family 19 (thiamine transporter), member 2/3 [K14610]
132015675: solute carrier family 23 (nucleobase transporter), member 1 [K14611]
SLC23A1 (132028562): solute carrier family 23 (nucleobase transporter), member 1 [K14611]
SLC46A1 (132003835): MFS transporter, PCFT/HCP family, solute carrier family 46 (folate transporter), member 1 [K14613]
CBLIF (132008351): gastric intrinsic factor [K14615]
CUBN (132020137): cubilin [K14616]
LMBRD1 (132017938): LMBR1 domain-containing protein 1 [K14617]
MMACHC (132000796): cyanocobalamin reductase / alkylcobalamin dealkylase isoform X1 [K14618; EC 1.16.1.6, 2.5.1.151]
TCN2 (132023335): transcobalamin-2 [K14619]
SLC52A3 (132021806): riboflavin transporter 2 [K14620]
PLB1 (132021243): phospholipase B1, membrane-associated [K14621; EC 3.1.1.4, 3.1.1.5]
RBP2 (132010001): retinol binding protein 2 [K14622]
AMN (132000280): protein amnionless isoform X1 [K18259]
